Monobactam biosynthesis - Zhongshania aliphaticivorans
KEGG pathway zal00261
Organism: Zhongshania aliphaticivorans (Prokaryotes > Bacteria > other Gammaproteobacteria > Zhongshania)
Projected from a reference pathway through KEGG orthologs, so not all of it need apply to this organism.
Only part of this genome's gene assignments is listed here.
Class: Metabolism > Biosynthesis of other secondary metabolites

Monobactams are beta-lactam antibiotics containing a monocyclic beta-lactam nucleus, which is structurally different from penicillin and cephalosporin core structures with another fused ring. This diagram shows biosynthesis of nocardicin A, a naturally occurring monobactam, via the pentapeptide formed by condensation of L-4-hydroxyphenylglycine (L-pHPG), L-arginine and L-serine. Other naturally occurring monobactams are also shown but the biosynthetic pathway is not yet fully characterized. Sulfazecin and other 3-aminomonobactamic acid derivatives are derived from serine or threonine, and tabtoxinine-beta-lactam is a phytotoxin. Aztreonam, a synthetic monobactam originally isolated as SQ 26,180 from Chromobacterium violaceum, is the first clinically used monobactam.

## Reactions
  L-Aspartate => 4-Phospho-L-aspartate. ATP + L-Aspartate <=> ADP + 4-Phospho-L-aspartate (R00480, EC 2.7.2.4). Catalysed by aspartate kinase: AZF00_00240, AZF00_06335.
  Sulfate => Adenylyl sulfate. ATP + Sulfate <=> Diphosphate + Adenylyl sulfate (R00529, EC 2.7.7.4). Catalysed by sulfate adenylyltransferase: AZF00_11510.
  Pyruvate + L-Aspartate 4-semialdehyde => (2S,4S)-4-Hydroxy-2,3,4,5-tetrahydrodipicolinate. L-Aspartate 4-semialdehyde + Pyruvate <=> (2S,4S)-4-Hydroxy-2,3,4,5-tetrahydrodipicolinate + H2O (R10147, EC 4.3.3.7). Catalysed by 4-hydroxy-tetrahydrodipicolinate synthase: AZF00_12010, AZF00_12170.
  (2S,4S)-4-Hydroxy-2,3,4,5-tetrahydrodipicolinate => 2,3,4,5-Tetrahydrodipicolinate. 2,3,4,5-Tetrahydrodipicolinate + NAD+ + H2O <=> (2S,4S)-4-Hydroxy-2,3,4,5-tetrahydrodipicolinate + NADH + H+ (R04198, EC 1.17.1.8). Catalysed by 4-hydroxy-tetrahydrodipicolinate reductase: AZF00_03410.
  (2S,4S)-4-Hydroxy-2,3,4,5-tetrahydrodipicolinate => 2,3,4,5-Tetrahydrodipicolinate. 2,3,4,5-Tetrahydrodipicolinate + NADP+ + H2O <=> (2S,4S)-4-Hydroxy-2,3,4,5-tetrahydrodipicolinate + NADPH + H+ (R04199, EC 1.17.1.8). Catalysed by 4-hydroxy-tetrahydrodipicolinate reductase: AZF00_03410.
  (S)-4-Hydroxymandelate => 4-Hydroxyphenylglyoxylate. (S)-4-Hydroxymandelate + Oxygen <=> 4-Hydroxyphenylglyoxylate + Hydrogen peroxide (R06633, EC 1.1.3.46). Catalysed by 4-hydroxymandelate oxidase: AZF00_16215.

## Other genes on the map
  AZF00_10545: hypothetical protein [K00133; EC 1.2.1.11]
  AZF00_10550: aspartate-semialdehyde dehydrogenase [K00133; EC 1.2.1.11]
